Organism: Zea mays
Source: MapMan bin assignment (MapMan store resource 537)

Genes assigned to this bin (3):
- LOC542061 (barley mlo defense gene homolog 2)
- LOC100193407 (MLO-like protein)
- LOC542064 (barley mlo defense gene homolog 6)

MapMan bin: Plant reproduction > fertilization > pollen tube guidance > regulatory protein (MLO)
Identifier: 28.3.1.2
Parent bin: Plant reproduction > fertilization > pollen tube guidance
